Protein glycosylation in Nematostella vectensis

Class: Protein modification. Proteins placed by automatic annotation (unreviewed entries).

Member: alpha-1,3-mannosyl-glycoprotein 2-beta-N-acetylglucosaminyltransferase (EC 2.4.1.101). Genes: NEMVEDRAFT_v1g181253 (A7RRS3), NEMVEDRAFT_v1g101514 (A7S2B0)
  N(4)-(alpha-D-Man-(1->3)-[alpha-D-Man-(1->3)-[alpha-D-Man-(1->6)]-alpha-D-Man-(1->6)]-beta-D-Man-(1->4)-beta-D-GlcNAc-(1->4)-beta-D-GlcNAc)-L-asparaginyl-[protein] (N-glucan mannose isomer 5A1,2) + UDP-N-acetyl-alpha-D-glucosamine = N(4)-{beta-D-GlcNAc-(1->2)-alpha-D-Man-(1->3)-[alpha-D-Man-(1->3)-[alpha-D-Man-(1->6)]-alpha-D-Man-(1->6)]-beta-D-Man-(1->4)-beta-D-GlcNAc-(1->4)-beta-D-GlcNAc}-L-asparaginyl-[protein] + UDP + H(+) [RHEA:11456]
Member: alpha-1,3-mannosyl-glycoprotein 2-beta-N-acetylglucosaminyltransferase (EC 2.4.1.101). Genes: NEMVEDRAFT_v1g161947 (A7RRM3)
  N(4)-(alpha-D-Man-(1->3)-[alpha-D-Man-(1->3)-[alpha-D-Man-(1->6)]-alpha-D-Man-(1->6)]-beta-D-Man-(1->4)-beta-D-GlcNAc-(1->4)-beta-D-GlcNAc)-L-asparaginyl-[protein] (N-glucan mannose isomer 5A1,2) + UDP-N-acetyl-alpha-D-glucosamine = N(4)-{beta-D-GlcNAc-(1->2)-alpha-D-Man-(1->3)-[alpha-D-Man-(1->3)-[alpha-D-Man-(1->6)]-alpha-D-Man-(1->6)]-beta-D-Man-(1->4)-beta-D-GlcNAc-(1->4)-beta-D-GlcNAc}-L-asparaginyl-[protein] + UDP + H(+) [RHEA:11456]
  3-O-(alpha-D-mannosyl)-L-threonyl-[protein] + UDP-N-acetyl-alpha-D-glucosamine = 3-O-(N-acetyl-beta-D-glucosaminyl-(1->2)-alpha-D-mannosyl)-L-threonyl-[protein] + UDP + H(+) [RHEA:54128]
Member: UDP-N-acetylglucosamine--dolichyl-phosphate N-acetylglucosaminephosphotransferase (EC 2.7.8.15). Genes: NEMVEDRAFT_v1g247774 (A7SWB6)
  a di-trans,poly-cis-dolichyl phosphate + UDP-N-acetyl-alpha-D-glucosamine = an N-acetyl-alpha-D-glucosaminyl-diphospho-di-trans,poly-cis-dolichol + UMP [RHEA:13289]
Member: dolichyldiphosphatase (EC 3.6.1.43). Genes: NEMVEDRAFT_v1g182716 (A7RWC1)
  a di-trans,poly-cis-dolichyl diphosphate + H2O = a di-trans,poly-cis-dolichyl phosphate + phosphate + H(+) [RHEA:14385]
Member: xylosylprotein 4-beta-galactosyltransferase (EC 2.4.1.133). Genes: NEMVEDRAFT_v1g82559 (A7RIF8)
  3-O-(beta-D-xylosyl)-L-seryl-[protein] + UDP-alpha-D-galactose = 3-O-(beta-D-galactosyl-(1->4)-beta-D-xylosyl)-L-seryl-[protein] + UDP + H(+) [RHEA:15297]
Member: alpha-1,6-mannosyl-glycoprotein 6-beta-N-acetylglucosaminyltransferase (EC 2.4.1.155). Genes: NEMVEDRAFT_v1g158262 (A7RGB4), NEMVEDRAFT_v1g91086 (A7RRM8), NEMVEDRAFT_v1g91074 (A7RRN7), NEMVEDRAFT_v1g201163 (A7RRT3), NEMVEDRAFT_v1g240243 (A7RRT5), NEMVEDRAFT_v1g116228 (A7SF96)
  N(4)-{beta-D-GlcNAc-(1->2)-[beta-D-GlcNAc-(1->4)]-alpha-D-Man-(1->3)-[beta-D-GlcNAc-(1->2)-alpha-D-Man-(1->6)]-beta-D-Man-(1->4)-beta-D-GlcNAc-(1->4)-beta-D-GlcNAc}-L-asparaginyl-[protein] + UDP-N-acetyl-alpha-D-glucosamine = N(4)-{beta-D-GlcNAc-(1->2)-[beta-D-GlcNAc-(1->4)]-alpha-D-Man-(1->3)-[beta-D-GlcNAc-(1->2)-[beta-D-GlcNAc-(1->6)]-alpha-D-Man-(1->6)]-beta-D-Man-(1->4)-beta-D-GlcNAc-(1->4)-beta-D-GlcNAc}-L-asparaginyl-[protein] + UDP + H(+) [RHEA:16921]
Member: dolichyl-phosphate-mannose--protein mannosyltransferase (EC 2.4.1.109). Genes: NEMVEDRAFT_v1g99284 (A7RZY4)
  a di-trans,poly-cis-dolichyl beta-D-mannosyl phosphate + L-seryl-[protein] = 3-O-(alpha-D-mannosyl)-L-seryl-[protein] + a di-trans,poly-cis-dolichyl phosphate + H(+) [RHEA:17377]
  a di-trans,poly-cis-dolichyl beta-D-mannosyl phosphate + L-threonyl-[protein] = 3-O-(alpha-D-mannosyl)-L-threonyl-[protein] + a di-trans,poly-cis-dolichyl phosphate + H(+) [RHEA:53396]
Member: dolichyl-phosphate beta-D-mannosyltransferase (EC 2.4.1.83). Genes: NEMVEDRAFT_v1g168415 (A7SAL0), NEMVEDRAFT_v1g156425 (A8DVF5)
  a di-trans,poly-cis-dolichyl phosphate + GDP-alpha-D-mannose = a di-trans,poly-cis-dolichyl beta-D-mannosyl phosphate + GDP [RHEA:21184]
Member: dolichyl-diphosphooligosaccharide--protein glycotransferase (EC 2.4.99.18). Genes: NEMVEDRAFT_v1g238356 (A7RHR8), NEMVEDRAFT_v1g180767 (A7RQD2)
  a di-trans,poly-cis-dolichyl diphosphooligosaccharide + L-asparaginyl-[protein] = N(4)-(oligosaccharide-(1->4)-N-acetyl-beta-D-glucosaminyl-(1->4)-N-acetyl-beta-D-glucosaminyl)-L-asparaginyl-[protein] + a di-trans,poly-cis-dolichyl diphosphate + H(+) [RHEA:22980]
Member: galactosylgalactosylxylosylprotein 3-beta-glucuronosyltransferase (EC 2.4.1.135). Genes: NEMVEDRAFT_v1g98778 (A7RZM4), NEMVEDRAFT_v1g248168 (A7SZ12), NEMVEDRAFT_v1g140241 (A7T0C3), NEMVEDRAFT_v1g140211 (A7T0C4)
  3-O-(beta-D-galactosyl-(1->3)-beta-D-galactosyl-(1->4)-beta-D-xylosyl)-L-seryl-[protein] + UDP-alpha-D-glucuronate = 3-O-(beta-D-GlcA-(1->3)-beta-D-Gal-(1->3)-beta-D-Gal-(1->4)-beta-D-Xyl)-L-seryl-[protein] + UDP + H(+) [RHEA:24168]
Member: GDP-Man:Man2GlcNAc2-PP-dolichol alpha-1,6-mannosyltransferase (EC 2.4.1.257); GDP-Man:Man1GlcNAc2-PP-dolichol alpha-1,3-mannosyltransferase (EC 2.4.1.132). Genes: NEMVEDRAFT_v1g93273 (A7RTT6)
  an alpha-D-Man-(1->3)-beta-D-Man-(1->4)-beta-D-GlcNAc-(1->4)-alpha-D-GlcNAc-diphospho-di-trans,poly-cis-dolichol + GDP-alpha-D-mannose = an alpha-D-Man-(1->3)-[alpha-D-Man-(1->6)]-beta-D-Man-(1->4)-beta-D-GlcNAc-(1->4)-alpha-D-GlcNAc-diphospho-di-trans,poly-cis-dolichol + GDP + H(+) [RHEA:29519]
  a beta-D-Man-(1->4)-beta-D-GlcNAc-(1->4)-alpha-D-GlcNAc-diphospho-di-trans,poly-cis-dolichol + GDP-alpha-D-mannose = an alpha-D-Man-(1->3)-beta-D-Man-(1->4)-beta-D-GlcNAc-(1->4)-alpha-D-GlcNAc-diphospho-di-trans,poly-cis-dolichol + GDP + H(+) [RHEA:29515]
Member: GDP-Man:Man3GlcNAc2-PP-dolichol alpha-1,2-mannosyltransferase (EC 2.4.1.131). Genes: NEMVEDRAFT_v1g124985 (A7SNN8)
  an alpha-D-Man-(1->3)-[alpha-D-Man-(1->6)]-beta-D-Man-(1->4)-beta-D-GlcNAc-(1->4)-alpha-D-GlcNAc-diphospho-di-trans,poly-cis-dolichol + 2 GDP-alpha-D-mannose = an alpha-D-Man-(1->2)-alpha-D-Man-(1->2)-alpha-D-Man-(1->3)-[alpha-D-Man-(1->6)]-beta-D-Man-(1->4)-beta-D-GlcNAc-(1->4)-alpha-D-GlcNAc-diphospho-di-trans,poly-cis-dolichol + 2 GDP + 2 H(+) [RHEA:29523]
Member: dolichyl-P-Man:Man7GlcNAc2-PP-dolichol alpha-1,6-mannosyltransferase (EC 2.4.1.260). Genes: NEMVEDRAFT_v1g159238 (A7RIR3)
  an alpha-D-Man-(1->2)-alpha-D-Man-(1->2)-alpha-D-Man-(1->3)-[alpha-D-Man-(1->2)-alpha-D-Man-(1->3)-alpha-D-Man-(1->6)]-beta-D-Man-(1->4)-beta-D-GlcNAc-(1->4)-alpha-D-GlcNAc-diphospho-di-trans,poly-cis-dolichol + a di-trans,poly-cis-dolichyl beta-D-mannosyl phosphate = an alpha-D-Man-(1->2)-alpha-D-Man-(1->2)-alpha-D-Man-(1->3)-[alpha-D-Man-(1->2)-alpha-D-Man-(1->3)-[alpha-D-Man-(1->6)]-alpha-D-Man-(1->6)]-beta-D-Man-(1->4)-beta-D-GlcNAc-(1->4)-alpha-D-GlcNAc-diphospho-di-trans,poly-cis-dolichol + a di-trans,poly-cis-dolichyl phosphate + H(+) [RHEA:29535]
Member: protein O-mannose beta-1,4-N-acetylglucosaminyltransferase (EC 2.4.1.312). Genes: NEMVEDRAFT_v1g180679 (A7RQ04)
  3-O-(alpha-D-mannosyl)-L-threonyl-[protein] + UDP-N-acetyl-alpha-D-glucosamine = 3-O-(N-acetyl-beta-D-glucosaminyl-(1->4)-alpha-D-mannosyl)-L-threonyl-[protein] + UDP + H(+) [RHEA:37663]
Member. Genes: NEMVEDRAFT_v1g123568 (A7SMB4), NEMVEDRAFT_v1g143488 (A7T2U2)
  3-O-[beta-D-Xyl-(1->4)-Rib-ol-P-Rib-ol-P-3-beta-D-GalNAc-(1->3)-beta-D-GlcNAc-(1->4)-(O-6-P-alpha-D-Man)]-Thr-[protein] + UDP-alpha-D-glucuronate = 3-O-[beta-D-GlcA-(1->3)-beta-D-Xyl-(1->4)-Rib-ol-P-Rib-ol-P-3-beta-D-GalNAc-(1->3)-beta-D-GlcNAc-(1->4)-(O-6-P-alpha-D-Man)]-Thr-[protein] + UDP + H(+) [RHEA:46860]
Member: polypeptide N-acetylgalactosaminyltransferase (EC 2.4.1.41). Genes: NEMVEDRAFT_v1g141560 (A7T197)
  L-threonyl-[protein] + UDP-N-acetyl-alpha-D-galactosamine = a 3-O-[N-acetyl-alpha-D-galactosaminyl]-L-threonyl-[protein] + UDP + H(+) [RHEA:52424]
  L-seryl-[protein] + UDP-N-acetyl-alpha-D-galactosamine = a 3-O-[N-acetyl-alpha-D-galactosaminyl]-L-seryl-[protein] + UDP + H(+) [RHEA:23956]
Member: ditrans,polycis-polyprenyl diphosphate synthase [(2E,6E)-farnesyl diphosphate specific] (EC 2.5.1.87). Genes: NEMVEDRAFT_v1g184971 (A7S2R9)
  n isopentenyl diphosphate + (2E,6E)-farnesyl diphosphate = a di-trans,poly-cis-polyprenyl diphosphate + n diphosphate [RHEA:53008]
Member: dolichyl-phosphate-mannose--protein mannosyltransferase (EC 2.4.1.109). Genes: NEMVEDRAFT_v1g175881 (A7SZW5)
  a di-trans,poly-cis-dolichyl beta-D-mannosyl phosphate + L-threonyl-[protein] = 3-O-(alpha-D-mannosyl)-L-threonyl-[protein] + a di-trans,poly-cis-dolichyl phosphate + H(+) [RHEA:53396]
  a di-trans,poly-cis-dolichyl beta-D-mannosyl phosphate + L-seryl-[protein] = 3-O-(alpha-D-mannosyl)-L-seryl-[protein] + a di-trans,poly-cis-dolichyl phosphate + H(+) [RHEA:17377]
Member: peptide-O-fucosyltransferase (EC 2.4.1.221). Genes: NEMVEDRAFT_v1g187029 (A7S8P6)
  L-seryl-[protein] + GDP-beta-L-fucose = 3-O-(alpha-L-fucosyl)-L-seryl-[protein] + GDP + H(+) [RHEA:63644]
  L-threonyl-[protein] + GDP-beta-L-fucose = 3-O-(alpha-L-fucosyl)-L-threonyl-[protein] + GDP + H(+) [RHEA:70491]
Member: peptide-O-fucosyltransferase (EC 2.4.1.221). Genes: NEMVEDRAFT_v1g124761 (A7SNE9)
  L-threonyl-[protein] + GDP-beta-L-fucose = 3-O-(alpha-L-fucosyl)-L-threonyl-[protein] + GDP + H(+) [RHEA:70491]
  L-seryl-[protein] + GDP-beta-L-fucose = 3-O-(alpha-L-fucosyl)-L-seryl-[protein] + GDP + H(+) [RHEA:63644]
Member: polyprenal reductase (EC 1.3.1.94). Genes: NEMVEDRAFT_v1g101187 (A7S1V1)
  a di-trans,poly-cis-dolichal + NADP(+) = a di-trans,poly-cis-polyprenal + NADPH + H(+) [RHEA:80727]
Other members. Genes: NEMVEDRAFT_v1g158003 (A7RFQ9), NEMVEDRAFT_v1g178089 (A7RHV5), NEMVEDRAFT_v1g239520 (A7RN48), NEMVEDRAFT_v1g160874 (A7RNB8), NEMVEDRAFT_v1g239681 (A7RNZ8), NEMVEDRAFT_v1g88466 (A7RP41), NEMVEDRAFT_v1g89529 (A7RPZ6), NEMVEDRAFT_v1g91041 (A7RRV7), NEMVEDRAFT_v1g31464 (A7RRV8), NEMVEDRAFT_v1g241029 (A7RVR9), NEMVEDRAFT_v1g96736 (A7RXK4), NEMVEDRAFT_v1g97787 (A7RYL1), NEMVEDRAFT_v1g164242 (A7RYL8), NEMVEDRAFT_v1g34520 (A7RYQ2), NEMVEDRAFT_v1g98008 (A7RYV4), NEMVEDRAFT_v1g99848 (A7S0A2), NEMVEDRAFT_v1g99846 (A7S0A3), NEMVEDRAFT_v1g164969 (A7S0L8), NEMVEDRAFT_v1g165140 (A7S144), NEMVEDRAFT_v1g102482 (A7S2X1), NEMVEDRAFT_v1g186036 (A7S5W3), NEMVEDRAFT_v1g24774 (A7S633), NEMVEDRAFT_v1g207376 (A7S634), NEMVEDRAFT_v1g107116 (A7S767), NEMVEDRAFT_v1g107427 (A7S7A4), NEMVEDRAFT_v1g10843 (A7S8L8), NEMVEDRAFT_v1g109754 (A7S9A3), NEMVEDRAFT_v1g210694 (A7SDQ3), NEMVEDRAFT_v1g21743 (A7SG81), NEMVEDRAFT_v1g211957 (A7SGJ5), NEMVEDRAFT_v1g29763 (A7SHA3), NEMVEDRAFT_v1g245416 (A7SI16), NEMVEDRAFT_v1g119073 (A7SI20), NEMVEDRAFT_v1g121141 (A7SK07), NEMVEDRAFT_v1g172011 (A7SM11), NEMVEDRAFT_v1g191508 (A7SMZ2), NEMVEDRAFT_v1g192133 (A7SPN9), NEMVEDRAFT_v1g55147 (A7SQZ1), NEMVEDRAFT_v1g138673 (A7SZ28), NEMVEDRAFT_v1g141659 (A7T1D3), NEMVEDRAFT_v1g146158 (A7T503), NEMVEDRAFT_v1g176710 (A7T725), NEMVEDRAFT_v1g48986 (A7T837)
